MapMan bin: Protein homeostasis > protein quality control > plastidial Hsp70 chaperone system > nucleotide exchange factor (CGE)
Species: Zea mays
Database: MapMan bin assignment (PLAZA 5.0)
Identifier: 19.1.4.3
Parent bin: Protein homeostasis > protein quality control > plastidial Hsp70 chaperone system

Genes assigned to this bin (4):
- LOC100217168 (uncharacterized LOC100217168)
- LOC100284812 (GrpE-like)
- LOC103641649 (protein GrpE)
- LOC103648642 (protein GrpE)
